Organism: Ophiocordyceps australis. Proteins placed by automatic annotation (unreviewed entries).

Sub-pathway: CTP from UDP
Step 2 of 2: CTP synthase (glutamine hydrolyzing) (EC 6.3.4.2). Genes: CDD81_5542 (A0A2C5XST9), CDD82_4309 (A0A2C5Z7B1)
  UTP + L-glutamine + ATP + H2O = CTP + L-glutamate + ADP + phosphate + 2 H(+) [RHEA:26426]

Pathway: CTP biosynthesis via de novo pathway (pyrimidine metabolism) in Ophiocordyceps australis.
